# Glycerolipid metabolism - Bacillus infantis
KEGG pathway bif00561
Organism: Bacillus infantis (Prokaryotes > Bacteria > Bacilli > Bacillus)
Derived from the reference map by orthology, which does not show that the pathway is active here.
Class: Metabolism > Lipid metabolism

[Reactions]
1-Acyl-sn-glycerol 3-phosphate => Phosphatidate. Phosphatidate + CoA <=> 1-Acyl-sn-glycerol 3-phosphate + Acyl-CoA (R02241, EC 2.3.1.51). Catalysed by 1-acyl-sn-glycerol-3-phosphate acyltransferase: N288_12935, N288_17130.
Glycerol => sn-Glycerol 3-phosphate. ATP + Glycerol <=> ADP + sn-Glycerol 3-phosphate (R00847, EC 2.7.1.30). Catalysed by glycerol kinase: glpK (N288_25725).
Acyl phosphate + sn-Glycerol 3-phosphate => 1-Acyl-sn-glycerol 3-phosphate. Acyl phosphate + sn-Glycerol 3-phosphate <=> 1-Acyl-sn-glycerol 3-phosphate + Orthophosphate (R12241, EC 2.3.1.275). Catalysed by acyl phosphate:glycerol-3-phosphate acyltransferase: N288_01855, N288_11755, N288_15290.
1,2-Diacyl-sn-glycerol => Phosphatidate. ATP + 1,2-Diacyl-sn-glycerol <=> ADP + Phosphatidate (R02240, EC 2.7.1.107). Catalysed by diacylglycerol kinase (ATP): N288_01965.
Diglucosyldiacylglycerol => Glycerophosphoglycoglycerolipid. Phosphatidylglycerol + Diglucosyldiacylglycerol <=> 1,2-Diacyl-sn-glycerol + Glycerophosphoglycoglycerolipid (R05081, EC 2.7.8.20). Catalysed by lipoteichoic acid synthase: N288_14310, N288_11015, N288_14095, N288_18110.
Digalactosyl-diacylglycerol => 1,2-Diacyl-3-beta-D-galactosyl-sn-glycerol. Digalactosyl-diacylglycerol + H2O <=> 1,2-Diacyl-3-beta-D-galactosyl-sn-glycerol + D-Galactose (R04470, EC 3.2.1.22). Catalysed by alpha-galactosidase: N288_02200.
alpha-Kojibiosyldiacylglycerol => Glycerophosphoglycoglycerolipid. Phosphatidylglycerol + alpha-Kojibiosyldiacylglycerol <=> 1,2-Diacyl-sn-glycerol + Glycerophosphoglycoglycerolipid (R10849, EC 2.7.8.20). Catalysed by lipoteichoic acid synthase: N288_14310, N288_11015, N288_14095, N288_18110.
D-Glyceraldehyde <=> D-Glycerate. D-Glyceraldehyde + NAD+ + H2O <=> D-Glycerate + NADH + H+ (R01752, EC 1.2.1.3). Catalysed by aldehyde dehydrogenase (NAD+): N288_02875, N288_12280, N288_14955, N288_11990, N288_04285.
D-Glycerate => 2-Phospho-D-glycerate. D-Glycerate + ATP <=> 2-Phospho-D-glycerate + ADP (R08572, EC 2.7.1.165). Catalysed by glycerate 2-kinase: N288_05080.
Acyl-[acyl-carrier protein] => Acyl phosphate. Acyl-[acyl-carrier protein] + Orthophosphate <=> Acyl phosphate + Acyl-carrier protein (R12240, EC 2.3.1.274). Catalysed by phosphate acyltransferase: N288_09485.
